A KEGG organism pathway
Organism: Citrobacter amalonaticus Y19 (Prokaryotes > Bacteria > Enterobacteria > Citrobacter)
Derived from the reference map by orthology, which does not show that the pathway is active here.

Reactions
- L-Tyrosine <=> 3-(4-Hydroxyphenyl)pyruvate. L-Tyrosine + 2-Oxoglutarate <=> 3-(4-Hydroxyphenyl)pyruvate + L-Glutamate (R00734, EC 2.6.1.1, 2.6.1.57, 2.6.1.9). Catalysed by aspartate aminotransferase: F384_04460; histidinol-phosphate aminotransferase: F384_10890; aromatic-amino-acid transaminase: F384_22355.
- Prephenate => 3-(4-Hydroxyphenyl)pyruvate. Prephenate + NAD+ <=> 3-(4-Hydroxyphenyl)pyruvate + CO2 + NADH + H+ (R01728, EC 1.3.1.12). Catalysed by chorismate mutase / prephenate dehydrogenase: tyrA (F384_14250).

This pathway is Novobiocin biosynthesis - Citrobacter amalonaticus Y19.
KEGG pathway cama00401
Class: Metabolism > Biosynthesis of other secondary metabolites
